Transport, Outer Membrane Porin in Algoriphagus ratkowskyi DSM 22686
Subsystem of EMBL GEMs Algoriphagus ratkowskyi DSM 22686, a genome-scale metabolic model of Algoriphagus ratkowskyi DSM 22686. It holds 66 reactions and 5 genes.
The model file names no subsystems; reactions are grouped by the subsystem or pathway that their identifiers have in BiGG, VMH, KEGG or MetaCyc, so a group may be only a fragment of its pathway.

reaction | equation | compartment | EC | gene rule | PMID
3PEPTtex: LalaDgluMdap (tripeptide) transport via diffusion (extracellular to periplasm) | L-alanine-D-glutamate-meso-2,6-diaminoheptanedioate [extracellular space] <-> L-alanine-D-glutamate-meso-2,6-diaminoheptanedioate [periplasm] | several | - | - | -
4PEPTtex: LalaDgluMdapDala (pentapeptide) transport via diffusion (extracellular to periplasm) | L-alanine-D-glutamate-meso-2,6-diaminoheptanedioate-D-alanine [extracellular space] <-> L-alanine-D-glutamate-meso-2,6-diaminoheptanedioate-D-alanine [periplasm] | several | - | - | -
5DGLCNtex: 5-Dehydro-D-gluconate transport via diffusion (extracellular to periplasm) | 5-Dehydro-D-gluconate [extracellular space] <-> 5-Dehydro-D-gluconate [periplasm] | several | - | - | -
ACtex: Acetate transport via diffusion (extracellular to periplasm) | Acetate [extracellular space] <-> Acetate [periplasm] | several | - | WP_086501642.1 or WP_086501901.1 | -
ASO3tex: Arsenite transport via diffusion (extracellular to periplasm) | Arsenite [extracellular space] <-> Arsenite [periplasm] | several | - | - | -
ASPtex: L-aspartate transport via diffusion (extracellular to periplasm) | L-Aspartate [extracellular space] <-> L-Aspartate [periplasm] | several | - | - | -
BUTSO3tex: Butanesulfonate transport via diffusion (extracellular to periplasm) | Butanesulfonate [extracellular space] <-> Butanesulfonate [periplasm] | several | - | WP_086501642.1 or WP_086501901.1 | -
BUTtex: Butyrate transport via diffusion (extracellular to periplasm) | Butyrate (n-C4:0) [extracellular space] <-> Butyrate (n-C4:0) [periplasm] | several | - | WP_086501642.1 or WP_086501901.1 | -
CA2tex: Calcium (Ca+2) transport via diffusion (extracellular to periplasm) | Calcium [extracellular space] <-> Calcium [periplasm] | several | 3.6.3.8 | WP_086501642.1 or WP_086501901.1 | -
CD2tex: Cadmium (Cd+2) transport via diffusion (extracellular to periplasm) | Cadmium [extracellular space] <-> Cadmium [periplasm] | several | - | WP_086501642.1 or WP_086501901.1 | -
CGLYtex: L-Cysteinylglycine transport via diffusion (extracellular to periplasm) | Cys-Gly [extracellular space] <-> Cys-Gly [periplasm] | several | - | - | -
CHLtex: Choline transport via diffusion (extracellular to periplasm) | Choline [extracellular space] <-> Choline [periplasm] | several | - | - | -
CLBtex: Cellobiose transport transport via diffusion extracellular to periplasm | Cellobiose [extracellular space] <-> Cellobiose [periplasm] | several | - | WP_086502133.1 | -
CLBtpp: Cellobiose transport via permease | Cellobiose [periplasm] -> Cellobiose [cytosol] | several | - | - | -
CLtex: Chloride (Cl-1) transport via diffusion (extracellular to periplasm) | Chloride [extracellular space] <-> Chloride [periplasm] | several | - | WP_086501642.1 or WP_086501901.1 | -
CO2tex: CO2 transport via diffusion (extracellular to periplasm) | CO2 [extracellular space] <-> CO2 [periplasm] | several | - | WP_086501642.1 or WP_086501901.1 | -
CU2tex: Copper (Cu+2) transport via diffusion (extracellular to periplasm) | Cu2+ [extracellular space] <-> Cu2+ [periplasm] | several | - | WP_086501642.1 or WP_086501901.1 | -
CUtex: Copper (Cu+1) transport via diffusion (extracellular to periplasm) | Cu+ [extracellular space] <-> Cu+ [periplasm] | several | - | WP_086501642.1 or WP_086501901.1 | -
DARBtex: D-arabinose transport via diffusion (extracellular to periplasm) | D Arabinose [extracellular space] <-> D Arabinose [periplasm] | several | - | WP_086502133.1 | -
DCAtex: Decanoate transport via diffusion (extracellular to periplasm) | Decanoate (n-C10:0) [extracellular space] <-> Decanoate (n-C10:0) [periplasm] | several | - | - | -
DRIBtex: Deoxyribose transport via diffusion extracellular to periplasm | Deoxyribose [extracellular space] <-> Deoxyribose [periplasm] | several | - | - | -
ETOHtex: Ethanol transport via diffusion (extracellular to periplasm) | Ethanol [extracellular space] <-> Ethanol [periplasm] | several | - | WP_086501642.1 or WP_086501901.1 | -
FE2tex: Iron (II) transport via diffusion (extracellular to periplasm) | Fe2+ [extracellular space] <-> Fe2+ [periplasm] | several | - | WP_086501642.1 or WP_086501901.1 | -
FE3tex: Iron (III) transport via diffusion (extracellular to periplasm) | Fe3+ [extracellular space] <-> Fe3+ [periplasm] | several | - | WP_086501642.1 or WP_086501901.1 | -
FORtex: Formate transport via diffusion (extracellular to periplasm) | Formate [extracellular space] <-> Formate [periplasm] | several | - | WP_086501642.1 or WP_086501901.1 | -
FUCtex: L-fucose transport via diffusion (extracellular to periplasm) | L-Fucose [extracellular space] <-> L-Fucose [periplasm] | several | - | - | -
FUMtex: Fumarate transport via diffusion (extracellular to periplasm) | Fumarate [extracellular space] <-> Fumarate [periplasm] | several | - | - | -
G3PEtex: Glycero-3-phosphoethanolamine transport via diffusion (extracellular to periplasm) | Sn-Glycero-3-phosphoethanolamine [extracellular space] <-> Sn-Glycero-3-phosphoethanolamine [periplasm] | several | - | - | -
GALURtex: D-galacturonate transport via diffusion (extracellular to periplasm) | D-Galacturonate [extracellular space] <-> D-Galacturonate [periplasm] | several | - | WP_086501642.1 or WP_086501901.1 | -
GLCtex: Glucose transport via diffusion (extracellular to periplasm) | D-Glucose [extracellular space] <-> D-Glucose [periplasm] | several | - | - | -
GLCURtex: D-glucuronat transport via diffusion (extracellular to periplasm) | D-Glucuronate [extracellular space] <-> D-Glucuronate [periplasm] | several | - | WP_086501642.1 or WP_086501901.1 | -
GLYCtex: Glycerol transport via diffusion (extracellular to periplasm) | Glycerol [extracellular space] <-> Glycerol [periplasm] | several | - | WP_086501642.1 or WP_086501901.1 | -
GTHRDtex: Glutathione transport via diffusion (extracellular to periplasm) | Reduced glutathione [extracellular space] <-> Reduced glutathione [periplasm] | several | - | - | -
H2Otex: H2O transport via diffusion (extracellular to periplasm) | H2O [extracellular space] <-> H2O [periplasm] | several | - | WP_086499220.1 or WP_086501642.1 or WP_086501901.1 or WP_086503210.1 (can also be spontaneous) | -
H2tex: Hydrogen transport via diffusion (extracellular to periplasm) | H2 [extracellular space] <-> H2 [periplasm] | several | - | WP_086501642.1 or WP_086501901.1 | -
Htex: Proton transport via diffusion (extracellular to periplasm) | H+ [extracellular space] <-> H+ [periplasm] | several | - | WP_086501642.1 or WP_086501901.1 | -
HYXNtex: Hypoxanthine transport via diffusion (extracellular to periplasm) | Hypoxanthine [extracellular space] <-> Hypoxanthine [periplasm] | several | - | WP_086501642.1 or WP_086501901.1 | -
IDONtex: L-idonate transport via diffusion (extracellular to periplasm) | L-Idonate [extracellular space] <-> L-Idonate [periplasm] | several | - | - | -
ILEtex: L-isoleucine transport via diffusion (extracellular to periplasm) | L-Isoleucine [extracellular space] <-> L-Isoleucine [periplasm] | several | - | WP_086501642.1 or WP_086501901.1 | -
INSTtex: Inositol transport via diffusion (extracellular to periplasm) | Myo-Inositol [extracellular space] <-> Myo-Inositol [periplasm] | several | - | - | -
Ktex: Potassium transport via diffusion (extracellular to periplasm) | Potassium [extracellular space] <-> Potassium [periplasm] | several | - | WP_086501642.1 or WP_086501901.1 | -
LEUtex: L-leucine transport via diffusion (extracellular to periplasm) | L-Leucine [extracellular space] <-> L-Leucine [periplasm] | several | - | WP_086501642.1 or WP_086501901.1 | -
MALtex: Malate transport via diffusion (extracellular to periplasm) | L-Malate [extracellular space] <-> L-Malate [periplasm] | several | - | - | -
MEOHtex: Methanol transport via diffusion (extracellular to periplasm) | Methanol [extracellular space] <-> Methanol [periplasm] | several | - | WP_086501642.1 or WP_086501901.1 | -
MG2tex: Magnesium (Mg+2) transport via diffusion (extracellular to periplasm) | Magnesium [extracellular space] <-> Magnesium [periplasm] | several | - | WP_086501642.1 or WP_086501901.1 | -
MOBDtex: Molybdate transport via diffusion (extracellular to periplasm) | Molybdate [extracellular space] <-> Molybdate [periplasm] | several | - | WP_086501642.1 or WP_086501901.1 | -
N2Otex: Nitrious oxide transport via diffusion (extracellular to periplasm) | Nitrous oxide [extracellular space] <-> Nitrous oxide [periplasm] | several | - | - | -
NAtex: Sodium transport via diffusion (extracellular to periplasm) | Sodium [extracellular space] <-> Sodium [periplasm] | several | - | WP_086501642.1 or WP_086501901.1 | -
NH4tex: Ammonia transport via diffusion (extracellular to periplasm) | Ammonium [extracellular space] <-> Ammonium [periplasm] | several | - | WP_086501642.1 or WP_086501901.1 (can also be spontaneous) | -
NI2tex: Nickel transport via diffusion (extracellular to periplasm) | Nickel [extracellular space] <-> Nickel [periplasm] | several | - | WP_086501642.1 or WP_086501901.1 | -
NMNtex: NMN transport via diffusion (extracellular to periplasm) | NMN [extracellular space] <-> NMN [periplasm] | several | - | - | -
NO2tex: Nitrite transport via diffusion (extracellular to periplasm) | Nitrite [extracellular space] <-> Nitrite [periplasm] | several | - | WP_086501642.1 or WP_086501901.1 | -
NO3tex: Nitrate transport via diffusion (extracellular to periplasm) | Nitrate [extracellular space] <-> Nitrate [periplasm] | several | - | WP_086501642.1 or WP_086501901.1 | -
OCTAtex: Octanoate transport via diffusion (extracellular to periplasm) | Octanoate (n-C8:0) [extracellular space] <-> Octanoate (n-C8:0) [periplasm] | several | - | - | -
PItex: Phosphate transport via diffusion (extracellular to periplasm) | Phosphate [extracellular space] <-> Phosphate [periplasm] | several | - | WP_086501642.1 or WP_086501901.1 | -
PPAtex: Propionate transport via diffusion | Propionate (n-C3:0) [extracellular space] <-> Propionate (n-C3:0) [periplasm] | several | - | WP_086501642.1 or WP_086501901.1 | -
PYRtex: Pyruvate transport via diffusion (extracellular to periplasm) | Pyruvate [extracellular space] <-> Pyruvate [periplasm] | several | - | WP_086501642.1 or WP_086501901.1 | -
RAFFtex: Raffinose transport transport via diffusion extracellular to periplasm | Raffinose [extracellular space] <-> Raffinose [periplasm] | several | - | WP_086502133.1 | -
SERtex: L-serine transport via diffusion (extracellular to periplasm) | L-Serine [extracellular space] <-> L-Serine [periplasm] | several | - | - | -
SO4tex: Sulfate transport via diffusion (extracellular to periplasm) | Sulfate [extracellular space] <-> Sulfate [periplasm] | several | - | WP_086501642.1 or WP_086501901.1 | -
SUCCtex: Succinate transport via diffusion (extracellular to periplasm) | Succinate [extracellular space] <-> Succinate [periplasm] | several | - | - | -
TAURtex: Taurine transport via diffusion (extracellular to periplasm) | Taurine [extracellular space] <-> Taurine [periplasm] | several | - | WP_086501642.1 or WP_086501901.1 | -
VALtex: L-valine transport via diffusion (extracellular to periplasm) | L-Valine [extracellular space] <-> L-Valine [periplasm] | several | - | WP_086501642.1 or WP_086501901.1 | -
XYLtex: D-xylose transport via diffusion (extracellular to periplasm) | D-Xylose [extracellular space] <-> D-Xylose [periplasm] | several | - | - | -
XYLUtex: L-xylulose transport via diffusion (extracellular to periplasm) | L-Xylulose [extracellular space] <-> L-Xylulose [periplasm] | several | - | - | -
Zn2tex: Zinc (Zn+2) transport via diffusion (extracellular to periplasm) | Zinc [extracellular space] <-> Zinc [periplasm] | several | - | WP_086501642.1 or WP_086501901.1 | -